tricin biosynthesis

Organism: Oryza sativa japonica
Source: OryzaCyc PMN 17 (computationally predicted pathway/genome database)

Reaction steps:
1. (2S)-naringenin + Red-NADPH-Hemoprotein-Reductases + dioxygen => apigenin + Ox-NADPH-Hemoprotein-Reductases + H2O + H+ (EC 1.14.19.76; RXN-7650)
   enzyme: apigenin synthase, encoded by CYP93G1 (Os04g0101400); evidence: PMID 24843076. Note: In dicots, genes encoding EC 1.14.14.162, flavanone 2-hydroxylase and EC 1.14.19.76, flavone synthase II are very similar. A BLASTP search of the rice proteome for sequences with closest homology to CYP93G2, which encodes a flavanone 2-hydroxylase, identifed the CYP93G1 gene as a potential candidate for encoding EC 1.14.19.76, flavone synthase II. Like CYP93G2, with which it shares 60% identity, the CYP93G1 gene encodes a cytochrome P450 protein containing diagnostic signatures of a Pro hinge region, an oxygen-binding pocket, and a heme-binding motif [PMID 24843076]. To characterize the protein, the coding region of the gene was expressed in the yeast Saccharomyces cerevisiae, and microsomes prepared from recombinant yeast cells were incubated with flavanone substrates in the presence of NADPH. CYP93G1-expressing microsomes catalyzed the conversion of (2S)-naringenin to apigenin and (2S)-eriodictyol to luteolin [PMID 24843076]. In addition, the coding sequence of CYP93G1 was placed under the control of the cauliflower mosaic virus 35S promoter and transformed into the Arabidopsis thaliana transparent F3H mutant, which lacks EC 1.14.11.9, flavanone 3-dioxygenase. In addition, rice genes encoding EC 1.14.20.5, flavone synthase I were also transformed into the mutants. HPLC-MS/MS analysis detected the presence of the flavones apigenin, luteolin, and chrysoeriol (which are not naturally present in Arabidopsis) only in the CYP93G1 transgenic plants. The plants also contained different O-glycosides of the flavones [PMID 24843076]. A mutant rice line lacking the gene function was derived from a hemizygous insertion parent that harbors a T-DNA insertion in the second exon of the gene. The mutants lacked tricin and its O-glycosides, and instead showed significant increases (2- to 60-fold) in the accumulation of different flavone C-glycosides. Thus CYP93G1 is essential for the biosynthesis of tricin-derived metabolites.
2. apigenin + Red-NADPH-Hemoprotein-Reductases + dioxygen => luteolin + Ox-NADPH-Hemoprotein-Reductases + H2O (EC 1.14.14.82; RXN66-587)
   enzyme: apigenin 3'-monooxygenase, encoded by CYP75B3 (Os10g0320100); evidence: PMID 18726614. Note: The CYP75B3 gene of rice was considered a candidate for encoding EC 1.14.14.82, flavonoid 3′-monooxygenase, based on its homology to well-characterized ortholog from sorghum (82.8% identitiy). The gene was PCR-amplified from a cDNA clone and transformed into an Arabidopsis tt7 mutants, which are defective in this function, for complementation analysis. Transgenic tt7 mutants accumulate kaempferol as the major flavonol, but the recombinant strain over-expressing the rice gene accumulated quercetin as the major flavonol, indicating that CYP75B3 encodes an EC 1.14.14.82, flavonoid 3′-monooxygenase [PMID 18726614].
   enzyme: apigenin 3'-hydroxylase, encoded by CYP75B4 (Os10g0317900); evidence: PMID 26082402. Note: Analysis of rice metabolites indicated the presence of 5'-hydroxylated flavonoids. EC 1.14.14.81, flavanoid 3′,5′-hydroxylase, an enzyme responsible for 5' hydroxylation of flavonoids, is often encoded by members of the CYP75A family. The rice genome has only a single copy of a CYP75A member, CYP75A11. However, studies of that enzyme concluded that it does not have a flavonoid 3'- or 3',5'-hydroxylase activities [PMID 26082402]. CYP75B4 is a close homolog of CYP75B3, which encodes EC 1.14.14.81, flavanoid 3′,5′-hydroxylase. A mutation in CYP75B4 results in complete absence of tricin derivatives. Instead, the mutant accumulated apigenin and luteolin. In addition, chrysoeriol was detected in the mutant, but not in the wild type. Taken together, these observations suggested that the CYP75B4 gene may encode a flavonoid 5'-hydroxylase [PMID 26082402]. Complementation studies of the Arabidopsis tt7 mutants, which are defective in EC 1.14.14.82, flavonoid 3′-monooxygenase, revelaed that CYP75B4 restores this defficiency. It was also found that the enzyme was only able to introduce 3'-hydroxylation, but not 5'-hydroxylation, to the endogenous flavonoids in Arabidopsis [PMID 26082402]. However, when the gene was co-expressed in Arabidopsis with the CYP93G1 gene, whose product produces flavones (not naturally produced by Arabidopsis), the recombinant plants produced the 5'-hydroxylated selgin and tricin, indicating that CYP75B4 also has a flavone 5'-hydroxylase activity. The 5'-hydroxylation of chrysoeriol to selgin was also demonstrated using microsomes from yeast expressing the CYP75B4 gene [PMID 26082402].
3. S-adenosyl-L-methionine + luteolin => H+ + S-adenosyl-L-homocysteine + chrysoeriol (EC 2.1.1.42; RXN-12616)
   enzyme: luteolin 3'-O-methyltransferase, encoded by ROMT-9 (Os08g0157500); evidence: PMID 8651913, 16412485, 26082402, 17943312. Note: The ROMT-9 gene of rice was the second rice O-methyltransferase (OMT)-encoding gene to be characterized, after the NOMT gene, which encodes EC 2.1.1.232, naringenin 7-O-methyltransferase and participates in sakuranetin biosynthesis [PMID 8651913]. The ROMT-9 gene was one of 19 genes containing a class 2 OMT domain found in the rice genome. It has the same binding site as EC 2.1.1.68, caffeate O-methyltransferase from Medicago sativa except for one amino-acid difference, an L-valine instead of an L-isoleucine. The gene was expressed in root, stem and leaf tissue [PMID 16412485]. The gene was amplified from cDNA with a His6 tag and expressed in Escherichia coli, and the recombinant protein was purified to near homogeneity. Incubation of the purified protein with several substrates showed that it methylated 3'-hydroxylated flavonoids, including the flavanols (-)-catechin, myricetin and (+)-taxifolin, the flavanone (2S)-eriodictyol, and the flavones quercetin and luteolin, but not on flavonoids that lacked a 3'-OH group. Analysis of the products confirmed that they were methylated on the 3'-OH group. Kinetic analysis determined that the enzyme prefers flavonol or flavone to flavanone substrates [PMID 16412485]. The enzyme was also unable to act on tamarixetin, (a quercetin derivative with a 4' methoxy group), but could act on rhamnetin (a quercetin derivative with a 7-methoxy group). In that study it was reported that the enzyme could transfer only one methyl group to myricetin (which also contains a 5'-OH group) and could not produce further methylation in other positions ad thus the enzyme was defined as a flavonoid 3'-O-methyltransferase [PMID 16412485]. A subsequent study determined that ROMT-9 participates in tricin biosynthesis in rice. A rice T-DNA insertion mutant for ROMT-9 showed 46% reduction in tricin accumulation compared with the wild-type, while luteolin and selgin were increased by 6 and 9.5 times, respectively. Interestingly, incubation of the purified methyltransferase with selgin resulted in its conversion to tricin, suggesting that ROMT-9 also has 5'-hydroxylase activity, contradictory to the previous report [PMID 26082402]. However, it is possible that other methyltransferases are responsible for the 5'-hydroxylation reaction, as both ROMT-15 and -ROMT-17were reported to hydroxylate myricetin and tricetin on both the 3' and the 5' hydroxyl groups [PMID 17943312]. EC 2.1.1.267, flavonoid 3′,5′-methyltransferase
   enzyme: luteolin 3'-O-methyltransferase, encoded by ROMT-15; evidence: PMID 16412485, 17943312. Note: The ROMT-15 gene was one of 19 genes an O-methyltransferase (OMT) domain found in the rice genome. It was one of only two class I OMTs, which resemble EC 2.1.1.104, caffeoyl-CoA O-methyltransferase. Real-time PCR showed that the gene was expressed in stem and roots more than in other tissues [PMID 16412485]. The gene was later cloned with as a glutathione S-transferase (GST) tag and expressed in Escherichia coli, and the recombinant protein was purified. Assays with potential substrates showed that the enzyme was active with both trans-caffeoyl-CoA and flavonoids. had the highest activity with 7,8-dihydroxyflavone, followed by myricetin, trans-caffeoyl-CoA, luteolin, tricetin, and 5-hydroxyferulate [PMID 17943312]. The enzyme could not utilize the flavanones (2S)-naringenin, (+)-taxifolin and (2S)-eriodictyol, the flavone apigenin, and the flavonol kaempferol, suggesting that 2,3-double bond and hydroxyl groups at positions 3' and 4' are both required for catalytic activity [PMID 17943312]. When acting on most flavonoids, the enzyme catalyzed a 3'-hydroxylation. However, after acting on tricetin and on myricetin, forming selgin and laricitrin, respectively, the enzyme catalyzed the 5'-hydroxylation of the prduct, forming tricin and syringetin, respectively. This activity is known as EC 2.1.1.175, tricin synthase. Unlike the wheat enzyme EC 2.1.1.169, tricetin 3′,4′,5′-O-trimethyltransferase, the enzyme did not catalyze a third hydroxylation reaction on tricin [PMID 17943312]. The activity of the enzyme is metal-dependent, and Mg2+ is the best cation for catalytic activity, followed by Co2+ and Mn2+ [PMID 17943312].
4. chrysoeriol + Red-NADPH-Hemoprotein-Reductases + dioxygen => selgin + Ox-NADPH-Hemoprotein-Reductases + H2O (EC 1.14.14.M29; RXN-19652)
   enzyme: chrysoeriol 5'-hydroxylase, encoded by CYP75B4 (Os10g0317900); evidence: PMID 26082402. Note: Analysis of rice metabolites indicated the presence of 5'-hydroxylated flavonoids. EC 1.14.14.81, flavanoid 3′,5′-hydroxylase, an enzyme responsible for 5' hydroxylation of flavonoids, is often encoded by members of the CYP75A family. The rice genome has only a single copy of a CYP75A member, CYP75A11. However, studies of that enzyme concluded that it does not have a flavonoid 3'- or 3',5'-hydroxylase activities [PMID 26082402]. CYP75B4 is a close homolog of CYP75B3, which encodes EC 1.14.14.81, flavanoid 3′,5′-hydroxylase. A mutation in CYP75B4 results in complete absence of tricin derivatives. Instead, the mutant accumulated apigenin and luteolin. In addition, chrysoeriol was detected in the mutant, but not in the wild type. Taken together, these observations suggested that the CYP75B4 gene may encode a flavonoid 5'-hydroxylase [PMID 26082402]. Complementation studies of the Arabidopsis tt7 mutants, which are defective in EC 1.14.14.82, flavonoid 3′-monooxygenase, revelaed that CYP75B4 restores this defficiency. It was also found that the enzyme was only able to introduce 3'-hydroxylation, but not 5'-hydroxylation, to the endogenous flavonoids in Arabidopsis [PMID 26082402]. However, when the gene was co-expressed in Arabidopsis with the CYP93G1 gene, whose product produces flavones (not naturally produced by Arabidopsis), the recombinant plants produced the 5'-hydroxylated selgin and tricin, indicating that CYP75B4 also has a flavone 5'-hydroxylase activity. The 5'-hydroxylation of chrysoeriol to selgin was also demonstrated using microsomes from yeast expressing the CYP75B4 gene [PMID 26082402].
5. S-adenosyl-L-methionine + selgin => H+ + S-adenosyl-L-homocysteine + tricin (EC 2.1.1.169; RXN-11583)
   no enzyme is linked to this step in the database

Genes (5): CYP93G1, CYP75B3, CYP75B4, ROMT-9, ROMT-15

Identifier: PWY-7995
Pathway class: Flavonol Biosynthesis
Linked pathways: (2S)-naringenin -> flavonoid biosynthesis
References: PMID 26082402, 20730995, 25667313, 17350657, 17089164, 22705359, 20006366, 17943312

Summary:
Tricin is a flavonoid typically distributed in sedges, palms, and grasses, including cereal crops such as rice (Oryza sativa), wheat (Triticum aestivum), barley (Hordeum vulgare), maize (Zea mays), and sorghum (Sorghum bicolor). It is found mostly as O-linked conjugates that serve as allelochemicals [PMID 20730995] and insect deterrents. Tricin is also found as a flavonoid monomer in monocot lignin, representing the first non-monolignol monomer involved in lignification [PMID 25667313]. Tricin is considered a major candidate to be developed as a nutraceutical because of its antioxidant [PMID 17350657], anticancer [PMID 17089164], anti-inflammatory [PMID 22705359], and cardiovascular-protective properties [PMID 20006366]. Tricin is produced in rice from the flavanone (2S)-naringenin, which is converted into the flavone apigenin. Two enzymatically distinct flavone synthases occur in plants - the soluble Fe2+/2-oxoglutarate-dependent dioxygenase EC 1.14.20.5, flavone synthase I, and the cytochrome P-450 EC 1.14.19.76, flavone synthase II. It has been shown that only the latter contributes to tricin formation, forming [PMID 26082402]. apigenin is hydroxylated at the C-3' position, followed by methylation of the hydroxyl group to form chrysoeriol. The main enzyme responsible for the hydroxylation is the cytochrmome P-450 CYP75B4, as a mutation in this gene results in complete absence of tricin derivatives [PMID 26082402]. The methylation can be catalyzed by a number of O-methyltransferases, such as ROMT-9 [PMID 26082402] and ROMT-15 [PMID 17943312]. CYP75B4 then catalyzes an additional hydroxylation, this time at position 5', forming selgin, which is methylated to tricin [PMID 26082402]. Note that tricin can also be formed from tricetin by the action of EC 2.1.1.175, tricin synthase, as described in tricetin methylation.
